Organism: Utricularia gibba
Source: MapMan bin assignment (PLAZA 5.0)

Genes assigned to this bin (1):
- unitig_8.g3661

MapMan bin: Vesicle trafficking > endocytic trafficking > ESCRT-mediated sorting > VPS4-VTA1 ESCRT-disassembly complex > ATPase component VPS4/SKD1
Identifier: 22.4.1.4.1
Parent bin: Vesicle trafficking > endocytic trafficking > ESCRT-mediated sorting > VPS4-VTA1 ESCRT-disassembly complex
